Pathway: RNA polymerase - Rhizobium gallicum bv. gallicum
KEGG pathway rga03020
Organism: Rhizobium gallicum bv. gallicum (Prokaryotes > Bacteria > Alphaproteobacteria > Rhizobium)
The steps and any description are KEGG's general ones. This genome's genes are matched to them by orthology.
Class: Genetic Information Processing > Transcription

[Genes]
- rpoB (RGR602_CH01571): DNA-directed RNA polymerase subunit beta [K03043; EC 2.7.7.6]
- rpoC (RGR602_CH01572): DNA-directed RNA polymerase subunit beta' [K03046; EC 2.7.7.6]
- rpoA (RGR602_CH01605): DNA-directed RNA polymerase subunit alpha [K03040; EC 2.7.7.6]
- rpoZ (RGR602_CH01280): DNA-directed RNA polymerase subunit omega [K03060; EC 2.7.7.6]
